L-serine biosynthesis in Mycolicibacterium chubuense

Class: Amino-acid biosynthesis. Proteins placed by automatic annotation (unreviewed entries).

Sub-pathway: L-serine from 3-phospho-D-glycerate
Step 1 of 3: phosphoglycerate dehydrogenase (EC 1.1.1.95); 2-oxoglutarate reductase (EC 1.1.1.399). Genes: serA_1 (MCHUDSM44219_02067, A0A0J6Z8U5)
  (2R)-3-phosphoglycerate + NAD(+) = 3-phosphooxypyruvate + NADH + H(+) [RHEA:12641]
  (R)-2-hydroxyglutarate + NAD(+) = 2-oxoglutarate + NADH + H(+) [RHEA:49612]
Step 2 of 3: phosphoserine transaminase (EC 2.6.1.52). Genes: serC (MCHUDSM44219_03798, A0A0J6YNC5)
  O-phospho-L-serine + 2-oxoglutarate = 3-phosphooxypyruvate + L-glutamate [RHEA:14329]
  4-(phosphooxy)-L-threonine + 2-oxoglutarate = (R)-3-hydroxy-2-oxo-4-phosphooxybutanoate + L-glutamate [RHEA:16573]
Step 3 of 3: phosphoserine phosphatase (EC 3.1.3.3). Genes: serB_2 (MCHUDSM44219_02024, A0A0J6WEN3)
  O-phospho-L-serine + H2O = L-serine + phosphate [RHEA:21208]
  O-phospho-D-serine + H2O = D-serine + phosphate [RHEA:24873]
